D-ribose degradation in Mitsuokella multacida DSM 20544

Class: Carbohydrate metabolism. Proteins placed by automatic annotation (unreviewed entries).

Sub-pathway: D-ribose 5-phosphate from beta-D-ribopyranose
Step 1 of 2: D-ribose pyranase (EC 5.4.99.62). Genes: rbsD (MITSMUL_05338, C9KQ30)
  beta-D-ribopyranose = beta-D-ribofuranose [RHEA:25432]

Not placed at a step:
Member: deoxyribokinase (EC 2.7.1.229). Genes: rbsK (MITSMUL_05340, C9KQ32), rbsK (MITSMUL_05439, C9KQC4)
  2-deoxy-D-ribose + ATP = 2-deoxy-D-ribose 5-phosphate + ADP + H(+) [RHEA:30871]
